L-histidine degradation into L-glutamate in Leucobacter chromiiresistens

Class: Amino-acid degradation. Proteins placed by automatic annotation (unreviewed entries).

Sub-pathway: N-formimidoyl-L-glutamate from L-histidine
Step 2 of 3: urocanate hydratase (EC 4.2.1.49). Genes: hutU (NS354_05455, A0A147EPZ2)
  4-imidazolone-5-propanoate = trans-urocanate + H2O [RHEA:13101]
Step 3 of 3: imidazolonepropionase (EC 3.5.2.7). Genes: hutI (NS354_05450, A0A147EP68)
  4-imidazolone-5-propanoate + H2O = N-formimidoyl-L-glutamate [RHEA:23660]
